Menaquinone biosynthesis in Companilactobacillus alimentarius DSM 20249

Class: Quinol/quinone metabolism. Proteins placed by automatic annotation (unreviewed entries).

Sub-pathway: menaquinol from 1,4-dihydroxy-2-naphthoate
Step 2 of 2: demethylmenaquinone methyltransferase (EC 2.1.1.163). Genes: menG (LA20249_07285, A0A2K9HHG6)
  a 2-demethylmenaquinol + S-adenosyl-L-methionine = a menaquinol + S-adenosyl-L-homocysteine + H(+) [RHEA:42640]

Not placed at a step:
Other members. Genes: LA20249_04505 (A0A2K9HG24), LA20249_09380 (A0A2K9HIJ8)
